# Cyanoamino acid metabolism - Roseburia faecis
KEGG pathway rfc00460
Organism: Roseburia faecis (Prokaryotes > Bacteria > Clostridia > Roseburia)
Derived from the reference map by orthology, which does not show that the pathway is active here.
Class: Metabolism > Metabolism of other amino acids

Reactions:
  L-Aspartate => L-Asparagine. ATP + L-Aspartate + Ammonia <=> AMP + Diphosphate + L-Asparagine (R00483, EC 6.3.1.1). Catalysed by aspartate--ammonia ligase: asnA (ACIRUI_00825).
  Dhurrin => (S)-4-Hydroxymandelonitrile. Dhurrin + H2O <=> (S)-4-Hydroxymandelonitrile + beta-D-Glucose (R10035, EC 3.2.1.21). Catalysed by beta-glucosidase: ACIRUI_06365, ACIRUI_12635, ACIRUI_16250.
  Glycine <=> L-Serine. 5,10-Methylenetetrahydrofolate + Glycine + H2O <=> Tetrahydrofolate + L-Serine (R00945, EC 2.1.2.1). Catalysed by glycine hydroxymethyltransferase: glyA (ACIRUI_15825).
  Prunasin => Mandelonitrile. Prunasin + H2O <=> Mandelonitrile + D-Glucose (R02558, EC 3.2.1.21). Catalysed by beta-glucosidase: ACIRUI_06365, ACIRUI_12635, ACIRUI_16250.
  Amygdalin => Prunasin. Prunasin + D-Glucose <=> Amygdalin + H2O (R02985, EC 3.2.1.21). Catalysed by beta-glucosidase: ACIRUI_06365, ACIRUI_12635, ACIRUI_16250.
  Lotaustralin => (2R)-2-Hydroxy-2-methylbutanenitrile. Lotaustralin + H2O <=> (2R)-2-Hydroxy-2-methylbutanenitrile + beta-D-Glucose (R10039, EC 3.2.1.21). Catalysed by beta-glucosidase: ACIRUI_06365, ACIRUI_12635, ACIRUI_16250.
  Linamarin => Acetone cyanohydrin. Linamarin + H2O <=> Acetone cyanohydrin + beta-D-Glucose (R10040, EC 3.2.1.21). Catalysed by beta-glucosidase: ACIRUI_06365, ACIRUI_12635, ACIRUI_16250.
